Nucleotide metabolism > purines > catabolism > allantoinase
Citrus clementina, MapMan bin assignment (PLAZA 5.0)

Identifier: 6.1.5.7
Parent bin: Nucleotide metabolism > purines > catabolism

Genes assigned to this bin (1):
- LOC18053552 (allantoinase)
